EMBL GEMs Fischerella thermalis PCC 7521: Nucleotide Salvage Pathway
Organism: Fischerella thermalis PCC 7521
56 reactions and 41 genes.
The model file names no subsystems; reactions are grouped by the subsystem or pathway that their identifiers have in BiGG, VMH, KEGG or MetaCyc, so a group may be only a fragment of its pathway.

- Adenine + H+ + H2O => Hypoxanthine + Ammonium in the cytosol. Adenine deaminase (EC 3.5.4.2), no gene assigned.
- Hypoxanthine + 5-Phospho-alpha-D-ribose 1-diphosphate => IMP + Diphosphate in the cytosol. Hypoxanthine phosphoribosyltransferase (Hypoxanthine) (EC 2.4.2.8), encoded by UYK_RS0101650 [WP_009455352_1].
- AMP + ATP <=> 2 ADP in the cytosol. Adenylate kinase (EC 2.7.4.3), encoded by UYK_RS0102255 [WP_009455546_1].
- ADPribose + H2O => AMP + 2 H+ + Alpha-D-Ribose 5-phosphate in the cytosol. ADPribose diphosphatase (EC 3.6.1.13), encoded by UYK_RS0116275 [WP_009455015_1] or UYK_RS0103305 [WP_009457643_1] or UYK_RS0107040 [WP_009458245_1] or UYK_RS0110940 [WP_009459450_1] or UYK_RS0108090 [WP_009460302_1] or UYK_RS0103245 [WP_026086343_1].
- Adenine + 5-Phospho-alpha-D-ribose 1-diphosphate => AMP + Diphosphate in the cytosol. Adenine phosphoribosyltransferase (EC 2.4.2.8), encoded by UYK_RS0113180 [WP_009457299_1].
- ATP + H+ + H2O => ITP + Ammonium in the cytosol. ATP amine hydrolysis (spontaneous) (EC 3.5.4.18), spontaneous (no gene).
- H2O + ITP => H+ + IDP + Phosphate in the cytosol. Nucleoside-triphosphatase (ITP) (EC 3.6.1.5), encoded by rsgA [WP_009456793_1].
- H2O + ITP => H+ + IMP + Diphosphate in the cytosol. Nucleoside triphosphate pyrophosphorylase (itp) (EC 3.6.1.8), encoded by rdgB [WP_009459834_1].
- Cytosine + H+ + H2O => Ammonium + Uracil in the cytosol. Cytosine deaminase (EC 3.5.4.1), encoded by UYK_RS0119835 [WP_009454373_1] or tadA [WP_009456084_1].
- Deoxyuridine + Phosphate <=> 2-Deoxy-D-ribose 1-phosphate + Uracil in the cytosol. Deoxyuridine phosphorylase (EC 2.4.2.4), no gene assigned.
- 5-Phospho-alpha-D-ribose 1-diphosphate + Uracil => Diphosphate + UMP in the cytosol. Uracil phosphoribosyltransferase (EC 2.4.2.9), encoded by upp [WP_009455437_1] or pyrR [WP_009457800_1] or upp [WP_009459980_1].
- H2O + UMP => Phosphate + Uridine in the cytosol. 5'-nucleotidase (UMP) (EC 3.1.3.5), encoded by UYK_RS0109470 [WP_009455912_1].
- ATP + UMP <=> ADP + UDP in the cytosol. UMP kinase (EC 2.7.4.4), encoded by pyrH [WP_009458387_1] or UYK_RS0108160 [WP_009460317_1].
- ATP + CMP <=> ADP + CDP in the cytosol. Cytidylate kinase (CMP) (EC 2.7.4.25), encoded by pyrH [WP_009458387_1] or UYK_RS0108160 [WP_009460317_1].
- ATP + CDP <=> ADP + CTP in the cytosol. Nucleoside-diphosphate kinase (ATP:CDP) (EC 2.7.4.6), encoded by ndk [WP_009756874_1].
- CTP + H2O => CDP + H+ + Phosphate in the cytosol. Nucleoside-triphosphatase (CTP) (EC 3.6.1.5), encoded by rsgA [WP_009456793_1].
- CDP + H+ + Phosphoenolpyruvate => CTP + Pyruvate in the cytosol. Pyruvate kinase(4) (EC 2.7.1.40), encoded by pyk [WP_009756846_1].
- CTP + H2O => CMP + H+ + Diphosphate in the cytosol. Nucleoside triphosphate pyrophosphorylase (ctp) (EC 3.6.1.8), encoded by mazG [WP_009455306_1].
- CDP + Reduced thioredoxin => DCDP + H2O + Oxidized thioredoxin in the cytosol. Ribonucleoside-diphosphate reductase (CDP) (EC 1.17.4.1), encoded by UYK_RS0112180 [WP_009458992_1].
- ATP + DCMP <=> ADP + DCDP in the cytosol. Cytidylate kinase (dCMP) (EC 2.7.4.25), encoded by pyrH [WP_009458387_1].
- ATP + DCDP <=> ADP + DCTP in the cytosol. Nucleoside-diphosphate kinase (ATP:dCDP) (EC 2.7.4.6), encoded by ndk [WP_009756874_1].
- DCTP + H+ + H2O => DUTP + Ammonium in the cytosol. DCTP deaminase (EC 3.5.4.13), encoded by WP_026086571.1.
- ATP + DUDP <=> ADP + DUTP in the cytosol. Nucleoside-diphosphate kinase (ATP:dUDP) (EC 2.7.4.6), encoded by ndk [WP_009756874_1].
- ATP + DAMP <=> ADP + DADP in the cytosol. Deoxyadenylate kinase (EC 2.7.4.3), encoded by UYK_RS0102255 [WP_009455546_1] or UYK_RS0110845 [WP_009459490_1].
- ATP + DADP <=> ADP + DATP in the cytosol. Nucleoside-diphosphate kinase (ATP:dADP) (EC 2.7.4.6), encoded by ndk [WP_009756874_1].
- 2 GTP => 2 Diphosphate + Cyclic diguanosine monophosphate in the cytosol. Diguanylate cyclase, encoded by UYK_RS0109505 [WP_009455901_1] or UYK_RS0122490 [WP_009456855_1] or UYK_RS0110515 [WP_009459929_1] or UYK_RS0104085 [WP_016870950_1] or UYK_RS0105690 [WP_016871069_1] or UYK_RS0106180 [WP_016871098_1] or UYK_RS0114610 [WP_016871653_1] or UYK_RS0118480 [WP_016871913_1] or UYK_RS0100085 [WP_026086305_1].
- GTP + 2 H2O => GMP + 2 H+ + 2 Phosphate in the cytosol. GTP diphosphohydrolase (EC 3.6.1.5), encoded by UYK_RS0108315 [WP_009756682_1].
- ATP + GMP <=> ADP + GDP in the cytosol. Guanylate kinase (GMP:ATP) (EC 2.7.4.8), encoded by gmk [WP_009459089_1].
- GTP + H+ + H2O => Ammonium + XTP in the cytosol. GTP amine hydrolysis (spontaneous), spontaneous (no gene).
- H2O + XTP => H+ + Diphosphate + Xanthosine 5'-phosphate in the cytosol. Nucleoside triphosphate pyrophosphorylase (xtp) (EC 3.6.1.66), encoded by rdgB [WP_009459834_1].
- Guanine + H+ + H2O => Ammonium + Xanthine in the cytosol. Guanine deaminase (EC 3.5.4.3), encoded by UYK_RS0105870 [WP_009458468_1].
- 5-Phospho-alpha-D-ribose 1-diphosphate + Xanthine => Diphosphate + Xanthosine 5'-phosphate in the cytosol. Xanthine phosphoribosyltransferase (EC 2.4.2.8), encoded by UYK_RS0101650 [WP_009455352_1].
- Guanine + 5-Phospho-alpha-D-ribose 1-diphosphate => GMP + Diphosphate in the cytosol. Guanine phosphoribosyltransferase (EC 2.4.2.8), encoded by UYK_RS0101650 [WP_009455352_1].
- H2O + 5-Phosphoguanylyl(3->5)guanosine => 2 GMP + H+ in the cytosol. Linear diguanylate phosphodiesterase, no gene assigned.
- ATP + GDP <=> ADP + GTP in the cytosol. Nucleoside-diphosphate kinase (ATP:GDP) (EC 2.7.4.6), encoded by ndk [WP_009756874_1].
- ATP + UDP <=> ADP + UTP in the cytosol. Nucleoside-diphosphate kinase (ATP:UDP) (EC 2.7.4.6), encoded by ndk [WP_009756874_1].
- H2O + UTP => H+ + Diphosphate + UMP in the cytosol. Nucleoside triphosphate pyrophosphorylase (utp) (EC 3.6.1.8), encoded by mazG [WP_009455306_1].
- ATP + H+ + Nicotinate D-ribonucleotide <=> Deamino-NAD+ + Diphosphate in the cytosol. Nicotinate-nucleotide adenylyltransferase (EC 2.7.7.18), encoded by UYK_RS0107035 [WP_009458244_1] or nadD [WP_009459768_1].
- DUMP + H2O => Deoxyuridine + Phosphate in the cytosol. 5'-nucleotidase (dUMP) (EC 3.1.3.89), encoded by UYK_RS0109470 [WP_009455912_1].
- CMP + H2O => Cytidine + Phosphate in the cytosol. 5'-nucleotidase (CMP) (EC 3.1.3.91), encoded by surE [WP_009456349_1] or surE [WP_026086428_1].
- AMP + H2O => Adenosine + Phosphate in the cytosol. 5'-nucleotidase (AMP) (EC 3.1.3.5), encoded by surE [WP_009456349_1] or surE [WP_026086428_1].
- GTP + H2O => GDP + H+ + Phosphate in the cytosol. Nucleoside-triphosphatase (GTP) (EC 3.6.5.6), encoded by rsgA [WP_009456793_1].
- GTP + H2O => GMP + H+ + Diphosphate in the cytosol. Nucleoside triphosphate pyrophosphorylase (gtp) (EC 3.6.1.8), encoded by mazG [WP_009455306_1] or mutT [WP_009456179_1].
- H+ + Phosphoenolpyruvate + UDP => Pyruvate + UTP in the cytosol. Pyruvate kinase(2) (EC 2.7.1.40), encoded by pyk [WP_009756846_1].
- GDP + H+ + Phosphoenolpyruvate => GTP + Pyruvate in the cytosol. Pyruvate kinase(3) (EC 2.7.1.40), encoded by pyk [WP_009756846_1].
- ADP + Reduced thioredoxin => DADP + H2O + Oxidized thioredoxin in the cytosol. Ribonucleoside-diphosphate reductase (ADP) (EC 1.17.4.1), encoded by UYK_RS0112180 [WP_009458992_1].
- GDP + Reduced thioredoxin => DGDP + H2O + Oxidized thioredoxin in the cytosol. Ribonucleoside-diphosphate reductase (GDP) (EC 1.17.4.1), encoded by UYK_RS0112180 [WP_009458992_1].
- ATP + DGMP <=> ADP + DGDP in the cytosol. Deoxyguanylate kinase (dGMP:ATP) (EC 2.7.4.8), no gene assigned.
- ATP + DGDP <=> ADP + DGTP in the cytosol. Nucleoside-diphosphate kinase (ATP:dGDP) (EC 2.7.4.6), encoded by ndk [WP_009756874_1].
- DGTP + H2O => DGMP + H+ + Diphosphate in the cytosol. Nucleoside triphosphate pyrophosphorylase (dgtp) (EC 3.6.1.19), encoded by mutT [WP_009456179_1].
- Reduced thioredoxin + UDP => DUDP + H2O + Oxidized thioredoxin in the cytosol. Ribonucleoside-diphosphate reductase (UDP) (EC 1.17.4.1), encoded by UYK_RS0112180 [WP_009458992_1].
- ATP + DUMP <=> ADP + DUDP in the cytosol. Uridylate kinase (dUMP) (EC 2.7.4.9), encoded by pyrH [WP_009458387_1].
- ATP + DTMP <=> ADP + DTDP in the cytosol. DTMP kinase (EC 2.7.4.9), encoded by tmk [WP_009456951_1].
- ATP + DTDP <=> ADP + DTTP in the cytosol. Nucleoside-diphosphate kinase (ATP:dTDP) (EC 2.7.4.6), encoded by ndk [WP_009756874_1].
- DTMP + H2O => Phosphate + Thymidine in the cytosol. 5'-nucleotidase (dTMP) (EC 3.1.3.89), encoded by UYK_RS0109470 [WP_009455912_1].
- ATP + Thymidine => ADP + DTMP + H+ in the cytosol. Thymidine kinase (ATP:thymidine) (EC 2.7.1.21), no gene assigned.